# IgSF CAM signaling - Ovis canadensis (bighorn sheep)
KEGG pathway ocan04517
Organism: Ovis canadensis (bighorn sheep) (Eukaryotes > Animals > Mammals > Artiodactyla)
Derived from the reference map by orthology, which does not show that the pathway is active here.
Only part of this genome's gene assignments is listed here.

Interactions and regulation (reference wiring, genes placed by orthology)
Key: -> activation, -| inhibition, => induced expression, =| repressed expression, --- binding, -+- dissociation, ..> indirect effect, -/- lost interaction, ... state change.
NRCAM --- NRCAM
NRCAM -> PLXNA2 group (PLXNA2, PLXNA1, PLXNA4, PLXNA3); ANK3; EZR; KCNQ2
ANK3 --- SPTBN4 group (SPTBN4, SPTBN1, SPTBN5, SPTAN1, SPTBN2)
EZR --- ACTG1/ACTB
PTK2 -> FYN/SRC
FYN/SRC -> RHOA
F11R --- F11R
F11R -> AFDN; RAPGEF6/RAPGEF2; the complex of PARD3 + PARD6B/PARD6A/PARD6G + PRKCI; TJP2
RAPGEF6/RAPGEF2 -> RAP1B
AFDN -> RAP1B
NFASC --- NRCAM
CNTN1 --- NRCAM
GLDN --- NRCAM
NTN1 --- UNC5B group (UNC5B, UNC5D, UNC5A, UNC5C)
UNC5B group -> PTPN11/138416568 [PTPN11]
SRC -> UNC5B group (phosphorylation)
PTK2 -> UNC5B group (phosphorylation)
PLCG1/PLCG2 -> D-myo-Inositol 1,4,5-trisphosphate
ITGA5/ITGB3 --- F11R
ITGAL/ITGB2 --- F11R
JAM2/JAM3 --- JAM2
JAM2 -> the complex of PARD3 + PARD6B/PARD6A/PARD6G + PRKCI; TJP2
ITGA4/ITGB1 --- JAM2
JAM2/JAM3 --- JAM3
JAM3 -> the complex of PARD3 + PARD6B/PARD6A/PARD6G + PRKCI; TJP2
CXADR --- JAM3
ITGAM/ITGB2 --- JAM3
L1CAM --- L1CAM
L1CAM -> KDR; FGFR1; PLXNA2 group; ANK3; EZR
CNTN1 --- L1CAM
GLDN --- NFASC
NFASC -> ANK3; EZR; SCN8A
SLIT1/SLIT2 --- ROBO1
ROBO1 -> ABL1
ROBO1 -| AKT3/AKT2/AKT1
ABL1 -| CTNNB1 (phosphorylation)
AKT3/AKT2/AKT1 -| GSK3B (phosphorylation)
GSK3B -| CTNNB1 (phosphorylation)
ITGAX/ITGB2 --- JAM3
ITGA5/ITGB3 --- JAM3
IGSF5 --- IGSF5
IGSF5 -> MAGI1
JAML/JAM3 --- CXADR
CXADR -> MPDZ; MAGI1; RAPGEF6
MAGI1 -> RAP1B
RAPGEF6 -> RAP1B
CXADR --- CXADR
NRCAM --- NFASC
the complex of CNTNAP1 + CNTN1 --- NFASC
the complex of WASL + PAK6/PAK2/PAK3 -> ACTG1/ACTB
ESAM --- ESAM
ESAM -> MAGI1
CLMP --- CLMP
JAML --- JAML
CXADR --- JAML
CNTN1 --- CNTN1
CNTN1 -> FYN
NFASC --- CNTN1
L1CAM --- CNTN1
NRCAM --- CNTN1
CNTNAP1 -> CNTN1
SLIT2 --- ROBO1
ROBO1 -> UNC5B group; CDC42; PXN; GIT1
UNC5B group -| KDR
GIT1 -| ARF6
PXN -| ARF6
CDC42 -> BAIAP2
BAIAP2 -> ACTG1/ACTB (indirect effect)
ITGA4/ITGB1 --- JAML
PTPRF --- PTPRF
PTPRF -> the complex of CASKIN2/CASKIN1 + CASK; TRIO
TRIO -> RHOA
LRRC4B --- PTPRF
LRRC4C --- PTPRF
NPHS2 -> TRPC6; ACTG1/ACTB
MAGI1 -> ACTG1/ACTB
WASL -> ARPC5 group (ARPC5, ARPC3, ARPC1A, ARPC1B, ACTR3, ACTR3B, ARPC2) (indirect effect)
ARPC5 group -> ACTG1/ACTB
CTNNB1 --- 138418630 [CDH1]
MPZ --- MPZ
MPZ -> 138446089 [PMP2]; PMP22
FGA/FGB/FGG --- 138440178 [ICAM1]
138440178 [ICAM1] -> PRKCA/PRKCB/PRKCG (indirect effect) via Calcium cation
138440178 [ICAM1] -> RHOA (indirect effect)
138440178 [ICAM1] -> MSN/RDX/EZR; ACTN4/ACTN1
RHOA -> PTK2; PXN; MYLK2 group (MYLK2, MYLK3, MYLK, MYLK4) (indirect effect)
RHOA -> MSN/RDX/EZR; ACTN4/ACTN1
ACTN4/ACTN1 --- ACTG1/ACTB
MSN/RDX/EZR --- ACTG1/ACTB
PRKCA/PRKCB/PRKCG -> MAPK13/MAPK11/MAPK12; MAPK8/MAPK9/MAPK10; MAPK1/MAPK3 (indirect effect)
ITGAM/ITGB2 --- 138440178 [ICAM1]; ICAM2/138415298 [ICAM2]
ICAM2/138415298 [ICAM2] -> MSN/RDX/EZR; ACTN4/ACTN1
ITGAL/ITGB2 --- 138440178 [ICAM1]; ICAM2/138415298 [ICAM2]
NECTIN3/NECTIN2 --- NECTIN2
NECTIN2 -> AFDN
AFDN -> SSX2IP; ACTN4/ACTN1; SORBS1; VCL; CDC42
SSX2IP -> ACTG1/ACTB
ACTN4/ACTN1 -> ACTG1/ACTB
CDC42 -> IQGAP1 (indirect effect)
RAP1B -> IQGAP1 (indirect effect)
SORBS1 -> ACTG1/ACTB
VCL -> ACTG1/ACTB
TIGIT --- NECTIN2
GD1b/D-Galactosyl-N-acetyl-D-galactosaminyl-(N-acetylneuraminyl)-D-galactosyl-D-glucosylceramide/N-Acetylneuraminyl-D-galactosyl-N-acetyl-D-galactosaminyl-(N-acetylneuraminyl)-D-galactosyl-D-glucosylceramide --- MAG
MAG -> TUBB1 group (TUBB1, TUBB2B, TUBB, TUBB6, TUBB4B, TUBB4A, 138418555 [TUBB], 138425279 [TUBB]); DYNLL1/DYNLL2/138444749 [DYNLL]
138440216 [CLEC4L_M] --- ICAM2/138415298 [ICAM2]
DOK2 -> RASA1 (indirect effect)
NECTIN3/NECTIN2/NECTIN4 --- NECTIN3
NECTIN3 -> AFDN
TIGIT --- NECTIN3
NECTIN4 --- NECTIN4
NECTIN4 -> AFDN
CADM4/CADM3 --- CADM3
CADM3 -> CASK; PALS2
PALS2 -> ACTG1/ACTB (indirect effect)
CASK -> ACTG1/ACTB (indirect effect)
CD244 -> SH2D1A; PTPN11/138416568 [PTPN11]; CSK
SH2D1A -> FYN
FYN -> PRKCQ (phosphorylation)
FYN -> PLCG1/PLCG2 (phosphorylation)
PLCG1/PLCG2 -> Calcium cation (indirect effect)
PLCG1/PLCG2 -> MAPK1/MAPK3 (indirect effect)
GRB2 -> PIK3R1 group (PIK3R1, PIK3R2, PIK3R3, PIK3CD, PIK3CA, PIK3CB) (indirect effect)
PIK3R1 group -> AKT3/AKT2/AKT1 (indirect effect)
AKT3/AKT2/AKT1 -| FOXO1 (phosphorylation)
VAV2/VAV1/VAV3 -> PLCG1/PLCG2 (indirect effect)
CD86 --- CD28
CD28 -> PIK3R1 group; GRB2
PIK3R1 group -> PDPK1 (indirect effect)
PDPK1 -> AKT3/AKT2/AKT1 (indirect effect)
NECTIN3/NECTIN2 --- TIGIT
TIGIT -> GRB2

Genes
MYLK2 (138417630): myosin-light-chain kinase [K00907; EC 2.7.11.18]
MYLK3 (138418417): myosin-light-chain kinase [K00907; EC 2.7.11.18]
MYLK (138421269): myosin-light-chain kinase [K00907; EC 2.7.11.18]
MYLK4 (138425740): myosin-light-chain kinase [K00907; EC 2.7.11.18]
PIK3CD (138416502): phosphatidylinositol-4,5-bisphosphate 3-kinase catalytic subunit alpha/beta/delta [K00922; EC 2.7.1.153]
PIK3CA (138423491): phosphatidylinositol-4,5-bisphosphate 3-kinase catalytic subunit alpha/beta/delta [K00922; EC 2.7.1.153]
PIK3CB (138425832): phosphatidylinositol-4,5-bisphosphate 3-kinase catalytic subunit alpha/beta/delta [K00922; EC 2.7.1.153]
PLCG1 (138417735): phosphatidylinositol phospholipase C, gamma-1 [K01116; EC 3.1.4.11]
CTNNB1 (138424209): catenin beta 1 [K02105]
PIK3R1 (138421834): phosphoinositide-3-kinase regulatory subunit alpha/beta/delta [K02649]
PIK3R2 (138440105): phosphoinositide-3-kinase regulatory subunit alpha/beta/delta [K02649]
PIK3R3 (138440360): phosphoinositide-3-kinase regulatory subunit alpha/beta/delta [K02649]
PRKCA (138414601): classical protein kinase C alpha type [K02677; EC 2.7.11.13]
GSK3B (138421119): glycogen synthase kinase 3 beta [K03083; EC 2.7.11.26]
TRAF6 (138421202): TNF receptor-associated factor 6 [K03175; EC 2.3.2.27]
FGA (138422139): fibrinogen alpha chain [K03903]
FGB (138422141): fibrinogen beta chain [K03904]
FGG (138422142): fibrinogen gamma chain [K03905]
PARD3 (138416927): partitioning defective protein 3 [K04237]
RASA1 (138440493): Ras GTPase-activating protein 1 [K04352]
FGFR1 (138430961): fibroblast growth factor receptor 1 [K04362; EC 2.7.10.1]
GRB2 (138414544): growth factor receptor-bound protein 2 [K04364]
MAP2K1 (138444295): mitogen-activated protein kinase kinase 1 [K04368; EC 2.7.12.2]
MAP2K2 (138440265): mitogen-activated protein kinase kinase 2 [K04369; EC 2.7.12.2]
MAPK1 (138422868): mitogen-activated protein kinase 1/3 [K04371; EC 2.7.11.24]
MAPK3 (138428981): mitogen-activated protein kinase 1/3 [K04371; EC 2.7.11.24]
CDC42 (138434430): cell division control protein 42 [K04393]
PAK2 (138422213): p21-activated kinase 2 [K04410; EC 2.7.11.1]
MAPK8 (138430308): mitogen-activated protein kinase 8/9/10 (c-Jun N-terminal kinase) [K04440; EC 2.7.11.24]
MAPK9 (138440071): mitogen-activated protein kinase 8/9/10 (c-Jun N-terminal kinase) [K04440; EC 2.7.11.24]
MAPK10 (138442181): mitogen-activated protein kinase 8/9/10 (c-Jun N-terminal kinase) [K04440; EC 2.7.11.24]
MAPK13 (138425840): p38 MAP kinase [K04441; EC 2.7.11.24]
MAPK11 (138436199): p38 MAP kinase [K04441; EC 2.7.11.24]
MAPK12 (138436200): p38 MAP kinase [K04441; EC 2.7.11.24]
AKT3 (138416431): RAC serine/threonine-protein kinase [K04456; EC 2.7.11.1]
AKT2 (138418135): RAC serine/threonine-protein kinase [K04456; EC 2.7.11.1]
AKT1 (138423522): RAC serine/threonine-protein kinase [K04456; EC 2.7.11.1]
RHOA (138424876): Ras homolog gene family, member A [K04513]
IL1RAP (138422587): interleukin 1 receptor accessory protein [K04723]
SCN8A (138437304): voltage-gated sodium channel type VIII alpha [K04840]
KCNA1 (138438345): potassium voltage-gated channel Shaker-related subfamily A member 1 [K04874]
KCNA2 (138429464): potassium voltage-gated channel Shaker-related subfamily A member 2 [K04875]
KCNQ2 (138417886): potassium voltage-gated channel KQT-like subfamily member 2 [K04927]
TRPC6 (138421076): transient receptor potential cation channel subfamily C member 6 [K04969]
KDR (138442146): kinase insert domain protein receptor [K05098; EC 2.7.10.1]
NTRK3 (138423361): neurotrophic tyrosine kinase, receptor type 3 [K05101; EC 2.7.10.1]
CD86 (138421522): CD86 antigen [K05413]
BAIAP2 (138415337): BAI1-associated protein 2 [K05627]
MAGI1 (138424641): atrophin-1 interacting protein 3 (BAI1-associated protein 1) [K05631]
138418630: cadherin 1, type 1, E-cadherin [K05689]
ACTG1 (138414465): actin beta/gamma 1 [K05692]
ACTB (138428999): actin beta/gamma 1 [K05692]
PTPRF (138439919): receptor-type tyrosine-protein phosphatase F [K05695; EC 3.1.3.48]
ACTN4 (138418839): actinin alpha 1/4 [K05699]
ACTN1 (138443172): actinin alpha 1/4 [K05699]
VCL (138430170): vinculin [K05700]
AFDN (138445409): afadin [K05702]
FYN (138444729): tyrosine-protein kinase Fyn [K05703; EC 2.7.10.2]
SRC (138417162): tyrosine-protein kinase Src [K05704; EC 2.7.10.2]
ITGAL (138429402): integrin alpha L [K05718]
ITGB1 (138417377): integrin beta 1 [K05719]
PTK2 (138446144): focal adhesion kinase 1 [K05725; EC 2.7.10.2]
CSK (138423818): C-terminal Src kinase [K05728; EC 2.7.10.4]
VAV2 (138435344): guanine nucleotide exchange factor VAV [K05730]
VAV1 (138440228): guanine nucleotide exchange factor VAV [K05730]
VAV3 (138445333): guanine nucleotide exchange factor VAV [K05730]
PAK3 (138930538): p21-activated kinase 3 [K05733; EC 2.7.11.1]
PAK6 (138443505): p21-activated kinase 6 [K05735; EC 2.7.11.1]
GIT1 (138414908): G protein-coupled receptor kinase interactor 1 [K05737]
ARPC5 (138416673): actin related protein 2/3 complex, subunit 5 [K05754]
ARPC3 (138422651): actin related protein 2/3 complex, subunit 3 [K05756]
ARPC1A (138429044): actin related protein 2/3 complex, subunit 1A/1B [K05757]
ARPC1B (138429566): actin related protein 2/3 complex, subunit 1A/1B [K05757]
ARPC2 (138434191): actin related protein 2/3 complex, subunit 2 [K05758]
PXN (138422745): paxillin [K05760]
RDX (138421128): radixin [K05762]
MSN (138930990): moesin [K05763]
LYN (138445770): tyrosine-protein kinase Lyn [K05854; EC 2.7.10.2]
PLCG2 (138419681): phosphatidylinositol phospholipase C, gamma-2 [K05859; EC 3.1.4.11]
PRKCI (138435386): atypical protein kinase C iota type [K06069; EC 2.7.11.13]
SSX2IP (138427832): synovial sarcoma, X breakpoint 2 interacting protein [K06085]
SORBS1 (138427961): sorbin and SH3 domain containing protein 1 [K06086]
F11R (138416885): junctional adhesion molecule 1 [K06089]
PARD6B (138417228): partitioning defective protein 6 [K06093]
PARD6A (138418569): partitioning defective protein 6 [K06093]
PARD6G (138428323): partitioning defective protein 6 [K06093]
MPDZ (138433606): multiple PDZ domain protein [K06095]
TJP2 (138433544): tight junction protein 2 [K06098]
CASK (138930976): calcium/calmodulin-dependent serine protein kinase [K06103; EC 2.7.11.1]
SPTAN1 (138436559): spectrin alpha, non-erythrocytic (fodrin) [K06114]
SPTBN4 (138418867): spectrin beta, non-erythrocytic 1/4/5 [K06115]
SPTBN1 (138436940): spectrin beta, non-erythrocytic 1/4/5 [K06115]
SPTBN5 (138444218): spectrin beta, non-erythrocytic 1/4/5 [K06115]
PDPK1 (138429260): 3-phosphoinositide dependent protein kinase-1 [K06276; EC 2.7.11.1]
CD2 (138446667): T-cell surface glycoprotein CD2 [K06449]
ITGAM (138429322): integrin alpha M [K06461]
ITGAX (138429323): integrin alpha X [K06462]
ITGB2 (138436489): integrin beta 2 [K06464]
CD28 (138434138): CD28 antigen [K06470]
ITGA4 (138433799): integrin alpha 4 [K06483]
ITGA5 (138437269): integrin alpha 5 [K06484]
138440178: intercellular adhesion molecule 1 [K06490]
NCAM1 (138421162): neural cell adhesion molecule [K06491]
NCAM2 (138440072): neural cell adhesion molecule [K06491]
ITGB3 (138414369): integrin beta 3 [K06493]
ICAM2 (138415297): intercellular adhesion molecule 2 [K06523]
138415298: intercellular adhesion molecule 2 [K06523]
NECTIN2 (138418983): poliovirus receptor-related protein 2 [K06531]
L1CAM (138931116): L1 cell adhesion molecule [K06550]
138440216: C-type lectin domain family 4 member L/M [K06563]
CD244 (138416630): natural killer cell receptor 2B4 [K06582]
NECTIN3 (138419867): poliovirus receptor-related protein 3 [K06592]
NECTIN4 (138416923): poliovirus receptor-related 4 [K06593]
ABL1 (138436516): abelson tyrosine-protein kinase 1 [K06619; EC 2.7.10.2]
JAM2 (138418457): junctional adhesion molecule 2 [K06735]
ROBO1 (138434278): roundabout, axon guidance receptor 1 [K06753]
NRCAM (138439302): neuronal cell adhesion molecule [K06756]
NFASC (138415952): neurofascin [K06757]
CNTN1 (138437383): contactin 1 [K06759]
MPZ (138417156): myelin protein zero [K06770]
MAG (138418737): myelin associated glycoprotein [K06771]
CADM3 (138433877): cell adhesion molecule 3 [K06780]
CADM4 (138418956): cell adhesion molecule 4 [K06783]
JAM3 (138427165): junctional adhesion molecule 3 [K06785]
IGSF5 (138426946): junctional adhesion molecule 4 [K06786]
ESAM (138426497): endothelial cell adhesion molecule [K06787]
CXADR (138418618): coxsackievirus and adenovirus receptor [K06788]
CLMP (138420792): adipocyte-specific adhesion molecule [K06789]
PLXNA2 (138415770): plexin A [K06820]
PLXNA1 (138424841): plexin A [K06820]
PLXNA4 (138438929): plexin A [K06820]
PLXNA3 (138930352): plexin A [K06820]
SLIT1 (138427940): slit 1 [K06838]
SLIT2 (138442435): slit 2 [K06839]
NTN1 (138447511): netrin 1 [K06843]
FOXO1 (138446541): forkhead box protein O1 [K07201]
138416568: tyrosine-protein phosphatase non-receptor type 11 [K07293; EC 3.1.3.48]
PTPN11 (138422734): tyrosine-protein phosphatase non-receptor type 11 [K07293; EC 3.1.3.48]
TUBB1 (138417592): tubulin beta [K07375]
138418555: tubulin beta [K07375]
TUBB2B (138425276): tubulin beta [K07375]
138425279: tubulin beta [K07375]
TUBB (138425473): tubulin beta [K07375]
TUBB6 (138428366): tubulin beta [K07375]
TUBB4B (138435257): tubulin beta [K07375]
TUBB4A (138440232): tubulin beta [K07375]
NLGN2 (138414950): neuroligin [K07378]
NLGN1 (138423635): neuroligin [K07378]
138431402: neuroligin [K07378]
138930122: neuroligin [K07378]
NLGN3 (138931063): neuroligin [K07378]
CNTNAP1 (138447583): contactin associated protein 1 [K07379]
UNC5B (138430116): netrin receptor unc-5 [K07521]
UNC5D (138430869): netrin receptor unc-5 [K07521]
UNC5A (138441171): netrin receptor unc-5 [K07521]
UNC5C (138442401): netrin receptor unc-5 [K07521]
LRRC4C (138420577): netrin-G1 ligand [K07523]
RAP1B (138437412): Ras-related protein Rap-1B [K07836]
ARF6 (138443563): ADP-ribosylation factor 6 [K07941]
SH2D1A (138930478): SH2 domain-containing protein 1A [K07990]
EZR (138445037): ezrin [K08007]
RAPGEF2 (138422408): Rap guanine nucleotide exchange factor 2 [K08018]
RAPGEF6 (138441115): Rap guanine nucleotide exchange factor 6 [K08020]
TRIO (138421793): triple functional domain protein [K08810; EC 2.7.11.1]
ANK3 (138430033): ankyrin-3 [K09259]
MYH14 (138419107): myosin heavy chain 9/10/11/14 [K10352]
MYH11 (138429076): myosin heavy chain 9/10/11/14 [K10352]
MYH9 (138437654): myosin heavy chain 9/10/11/14 [K10352]
MYH10 (138447504): myosin heavy chain 9/10/11/14 [K10352]
DYNLL1 (138422755): dynein light chain LC8-type [K10418]
138444749: dynein light chain LC8-type [K10418]
DYNLL2 (138447151): dynein light chain LC8-type [K10418]
MYL6 (138437521): myosin light chain 6 [K12751]
MYL6B (138437528): myosin light chain 6 [K12751]
ERC1 (138437895): ELKS/RAB6-interacting/CAST family member 1 [K16072]
TIGIT (138420720): T-cell immunoreceptor with Ig and ITIM domains [K16350]
LRRC4B (138419113): netrin-G3 ligand [K16360]
GLDN (138444401): gliomedin [K16364]
IQGAP1 (138423925): Ras GTPase-activating-like protein IQGAP1 [K16848]
PRKCQ (138417315): novel protein kinase C theta type [K18052; EC 2.7.11.13]
NPHS2 (138416140): podocin [K18268]
ACTR3 (138434016): actin-related protein 3 [K18584]
ACTR3B (138439664): actin-related protein 3 [K18584]
PMP22 (138414989): peripheral myelin protein 22 [K19289]
PRKCB (138429162): classical protein kinase C beta type [K19662; EC 2.7.11.13]
PRKCG (138418278): classical protein kinase C gamma type [K19663; EC 2.7.11.13]
MTSS2 (138418341): metastasis suppressor protein 1 [K20128]
MTSS1 (138445708): metastasis suppressor protein 1 [K20128]
DOK2 (138433408): docking protein 2 [K20234]
GRIP2 (138424918): glutamate receptor-interacting protein [K20251]
GRIP1 (138437423): glutamate receptor-interacting protein [K20251]
CASKIN2 (138415392): CASK-interacting protein [K21952]
CASKIN1 (138429339): CASK-interacting protein [K21952]
WASL (138439468): neural Wiskott-Aldrich syndrome protein [K23612]
SPTBN2 (138427094): spectrin beta, non-erythrocytic 2 [K23932]
138446089: myelin P2 protein [K24977]
SLITRK1 (138446806): SLIT and NTRK-like protein 1 [K25832]
SLITRK2 (138930422): SLIT and NTRK-like protein 2 [K25833]
SLITRK3 (138430133): SLIT and NTRK-like protein 3 [K25834]
SLITRK6 (138446927): SLIT and NTRK-like protein 6 [K25837]
JAML (138421277): junctional adhesion molecule-like [K28137]
PALS2 (138439405): MAGUK p55 subfamily member 6 [K28619]
